Scf00109.g8913 targets
Utricularia gibba, PlantRegMap

Method: promoter motif matches that lie in conserved elements or pass the FunTFBS conservation filter

Targets with a functional binding site (FunTFBS) (8):
Scf00048.g5282, Scf00048.g5283, Scf00024.g3169, Scf00054.g5731, Scf00062.g6348, Scf00024.g3214, Scf00849.g22240, Scf00098.g8367

Targets with a motif in a conserved element (39):
Scf00086.g7701, Scf00039.g4601, Scf01019.g23288, Scf00665.g20623, Scf00165.g11243, Scf00005.g1064, Scf00043.g4883, Scf00043.g4882, Scf00267.g14210, Scf00250.g13780, Scf00238.g13509, Scf00035.g4276, Scf00201.g12375, Scf00203.g12444, Scf00046.g5149, Scf00206.g12553, Scf00067.g6601, Scf00297.g14948, Scf00503.g18706, Scf00046.g5140, Scf00199.g12318, Scf00418.g17334, Scf00046.g5141, Scf00015.g2189, Scf00134.g10068,
Scf00400.g17022, Scf00199.g12317, Scf00168.g11348, Scf00039.g4600, Scf00828.g22077, Scf00200.g12349, Scf00586.g19788, Scf00518.g18939, Scf00267.g14209, Scf00067.g6628, Scf00122.g9565, Scf00001.g322, Scf00432.g17563, Scf00297.g14947
